# Fatty acid biosynthesis - Oceanisphaera avium
KEGG pathway ocm00061
Organism: Oceanisphaera avium (Prokaryotes > Bacteria > other Gammaproteobacteria > Oceanisphaera)
Genes are placed on KEGG's reference pathway by orthology. The organism may not use every step.
Class: Metabolism > Lipid metabolism

Fatty acid biosynthesis, elongation (module M00083, complete in this genome):
1. Acetyl-[acyl-carrier protein] + Malonyl-[acyl-carrier protein] => Acetoacetyl-[acp]. Acetyl-[acyl-carrier protein] + Malonyl-[acyl-carrier protein] <=> Acetoacetyl-[acp] + CO2 + Acyl-carrier protein (R04355, EC 2.3.1.179, 2.3.1.41). Catalysed by 3-oxoacyl-[acyl-carrier-protein] synthase I: CBP12_02130; 3-oxoacyl-[acyl-carrier-protein] synthase II: CBP12_03655.
2. Acetoacetyl-[acp] <=> (3R)-3-Hydroxybutanoyl-[acyl-carrier protein]. (3R)-3-Hydroxybutanoyl-[acyl-carrier protein] + NADP+ <=> Acetoacetyl-[acp] + NADPH + H+ (R04533, EC 1.1.1.100). Catalysed by 3-oxoacyl-[acyl-carrier protein] reductase: CBP12_07530, fabG (CBP12_03665), CBP12_10325.
3. (3R)-3-Hydroxybutanoyl-[acyl-carrier protein] <=> But-2-enoyl-[acyl-carrier protein]. (3R)-3-Hydroxybutanoyl-[acyl-carrier protein] <=> But-2-enoyl-[acyl-carrier protein] + H2O (R04428, EC 4.2.1.59). Catalysed by 3-hydroxyacyl-[acyl-carrier protein] dehydratase / trans-2-decenoyl-[acyl-carrier protein] isomerase: CBP12_03525; 3-hydroxyacyl-[acyl-carrier-protein] dehydratase: CBP12_00665.
4. But-2-enoyl-[acyl-carrier protein] <=> Butyryl-[acp]. Butyryl-[acp] + NAD+ <=> But-2-enoyl-[acyl-carrier protein] + NADH + H+ (R04429, EC 1.3.1.9). Catalysed by enoyl-[acyl-carrier protein] reductase / trans-2-enoyl-CoA reductase (NAD+): CBP12_00225.
5. Butyryl-[acp] + Malonyl-[acyl-carrier protein] => 3-Oxohexanoyl-[acp]. Butyryl-[acp] + Malonyl-[acyl-carrier protein] <=> 3-Oxohexanoyl-[acp] + CO2 + Acyl-carrier protein (R04952, EC 2.3.1.179, 2.3.1.41). Catalysed by 3-oxoacyl-[acyl-carrier-protein] synthase I: CBP12_02130; 3-oxoacyl-[acyl-carrier-protein] synthase II: CBP12_03655.
6. 3-Oxohexanoyl-[acp] <=> (3R)-3-Hydroxyhexanoyl-[acyl-carrier protein]. (3R)-3-Hydroxyhexanoyl-[acyl-carrier protein] + NADP+ <=> 3-Oxohexanoyl-[acp] + NADPH + H+ (R04953, EC 1.1.1.100). Catalysed by 3-oxoacyl-[acyl-carrier protein] reductase: CBP12_07530, fabG, CBP12_10325.
7. (3R)-3-Hydroxyhexanoyl-[acyl-carrier protein] <=> trans-Hex-2-enoyl-[acp]. (3R)-3-Hydroxyhexanoyl-[acyl-carrier protein] <=> trans-Hex-2-enoyl-[acp] + H2O (R04954, EC 4.2.1.59). Catalysed by 3-hydroxyacyl-[acyl-carrier protein] dehydratase / trans-2-decenoyl-[acyl-carrier protein] isomerase: CBP12_03525; 3-hydroxyacyl-[acyl-carrier-protein] dehydratase: CBP12_00665.
8. trans-Hex-2-enoyl-[acp] <=> Hexanoyl-[acp]. Hexanoyl-[acp] + NAD+ <=> trans-Hex-2-enoyl-[acp] + NADH + H+ (R04955, EC 1.3.1.9). Catalysed by enoyl-[acyl-carrier protein] reductase / trans-2-enoyl-CoA reductase (NAD+): CBP12_00225.
9. Hexanoyl-[acp] + Malonyl-[acyl-carrier protein] => 3-Oxooctanoyl-[acp]. Hexanoyl-[acp] + Malonyl-[acyl-carrier protein] <=> 3-Oxooctanoyl-[acp] + CO2 + Acyl-carrier protein (R04957, EC 2.3.1.179, 2.3.1.41). Catalysed by 3-oxoacyl-[acyl-carrier-protein] synthase I: CBP12_02130; 3-oxoacyl-[acyl-carrier-protein] synthase II: CBP12_03655.
10. 3-Oxooctanoyl-[acp] <=> (3R)-3-Hydroxyoctanoyl-[acyl-carrier protein]. (3R)-3-Hydroxyoctanoyl-[acyl-carrier protein] + NADP+ <=> 3-Oxooctanoyl-[acp] + NADPH + H+ (R04536, EC 1.1.1.100). Catalysed by 3-oxoacyl-[acyl-carrier protein] reductase: CBP12_07530, fabG, CBP12_10325.
11. (3R)-3-Hydroxyoctanoyl-[acyl-carrier protein] <=> trans-Oct-2-enoyl-[acp]. (3R)-3-Hydroxyoctanoyl-[acyl-carrier protein] <=> trans-Oct-2-enoyl-[acp] + H2O (R04537, EC 4.2.1.59). Catalysed by 3-hydroxyacyl-[acyl-carrier protein] dehydratase / trans-2-decenoyl-[acyl-carrier protein] isomerase: CBP12_03525; 3-hydroxyacyl-[acyl-carrier-protein] dehydratase: CBP12_00665.
12. trans-Oct-2-enoyl-[acp] <=> Octanoyl-[acp]. Octanoyl-[acp] + NAD+ <=> trans-Oct-2-enoyl-[acp] + NADH + H+ (R04958, EC 1.3.1.9). Catalysed by enoyl-[acyl-carrier protein] reductase / trans-2-enoyl-CoA reductase (NAD+): CBP12_00225.
13. Octanoyl-[acp] + Malonyl-[acyl-carrier protein] => 3-Oxodecanoyl-[acp]. Octanoyl-[acp] + Malonyl-[acyl-carrier protein] <=> 3-Oxodecanoyl-[acp] + CO2 + Acyl-carrier protein (R04960, EC 2.3.1.179, 2.3.1.41). Catalysed by 3-oxoacyl-[acyl-carrier-protein] synthase I: CBP12_02130; 3-oxoacyl-[acyl-carrier-protein] synthase II: CBP12_03655.
14. 3-Oxodecanoyl-[acp] <=> (3R)-3-Hydroxydecanoyl-[acyl-carrier protein]. (3R)-3-Hydroxydecanoyl-[acyl-carrier protein] + NADP+ <=> 3-Oxodecanoyl-[acp] + NADPH (R04534, EC 1.1.1.100). Catalysed by 3-oxoacyl-[acyl-carrier protein] reductase: CBP12_07530, fabG, CBP12_10325.
15. (3R)-3-Hydroxydecanoyl-[acyl-carrier protein] <=> trans-Dec-2-enoyl-[acp]. (3R)-3-Hydroxydecanoyl-[acyl-carrier protein] <=> trans-Dec-2-enoyl-[acp] + H2O (R04535, EC 4.2.1.59). Catalysed by 3-hydroxyacyl-[acyl-carrier protein] dehydratase / trans-2-decenoyl-[acyl-carrier protein] isomerase: CBP12_03525; 3-hydroxyacyl-[acyl-carrier-protein] dehydratase: CBP12_00665.
16. trans-Dec-2-enoyl-[acp] <=> Decanoyl-[acp]. Decanoyl-[acp] + NAD+ <=> trans-Dec-2-enoyl-[acp] + NADH + H+ (R04961, EC 1.3.1.9). Catalysed by enoyl-[acyl-carrier protein] reductase / trans-2-enoyl-CoA reductase (NAD+): CBP12_00225.
17. Decanoyl-[acp] + Malonyl-[acyl-carrier protein] => 3-Oxododecanoyl-[acp]. Decanoyl-[acp] + Malonyl-[acyl-carrier protein] <=> 3-Oxododecanoyl-[acp] + CO2 + Acyl-carrier protein (R04963, EC 2.3.1.179, 2.3.1.41). Catalysed by 3-oxoacyl-[acyl-carrier-protein] synthase I: CBP12_02130; 3-oxoacyl-[acyl-carrier-protein] synthase II: CBP12_03655.
18. 3-Oxododecanoyl-[acp] <=> (3R)-3-Hydroxydodecanoyl-[acyl-carrier protein]. (3R)-3-Hydroxydodecanoyl-[acyl-carrier protein] + NADP+ <=> 3-Oxododecanoyl-[acp] + NADPH + H+ (R04964, EC 1.1.1.100). Catalysed by 3-oxoacyl-[acyl-carrier protein] reductase: CBP12_07530, fabG, CBP12_10325.
19. (3R)-3-Hydroxydodecanoyl-[acyl-carrier protein] <=> trans-Dodec-2-enoyl-[acp]. (3R)-3-Hydroxydodecanoyl-[acyl-carrier protein] <=> trans-Dodec-2-enoyl-[acp] + H2O (R04965, EC 4.2.1.59). Catalysed by 3-hydroxyacyl-[acyl-carrier protein] dehydratase / trans-2-decenoyl-[acyl-carrier protein] isomerase: CBP12_03525; 3-hydroxyacyl-[acyl-carrier-protein] dehydratase: CBP12_00665.
20. trans-Dodec-2-enoyl-[acp] <=> Dodecanoyl-[acyl-carrier protein]. Dodecanoyl-[acyl-carrier protein] + NAD+ <=> trans-Dodec-2-enoyl-[acp] + NADH + H+ (R04724, EC 1.3.1.9). Catalysed by enoyl-[acyl-carrier protein] reductase / trans-2-enoyl-CoA reductase (NAD+): CBP12_00225.
21. Dodecanoyl-[acyl-carrier protein] + Malonyl-[acyl-carrier protein] => 3-Oxotetradecanoyl-[acp]. Dodecanoyl-[acyl-carrier protein] + Malonyl-[acyl-carrier protein] <=> 3-Oxotetradecanoyl-[acp] + CO2 + Acyl-carrier protein (R04726, EC 2.3.1.179, 2.3.1.41). Catalysed by 3-oxoacyl-[acyl-carrier-protein] synthase I: CBP12_02130; 3-oxoacyl-[acyl-carrier-protein] synthase II: CBP12_03655.
22. 3-Oxotetradecanoyl-[acp] <=> (3R)-3-Hydroxytetradecanoyl-[acyl-carrier protein]. (3R)-3-Hydroxytetradecanoyl-[acyl-carrier protein] + NADP+ <=> 3-Oxotetradecanoyl-[acp] + NADPH + H+ (R04566, EC 1.1.1.100). Catalysed by 3-oxoacyl-[acyl-carrier protein] reductase: CBP12_07530, fabG, CBP12_10325.
23. (3R)-3-Hydroxytetradecanoyl-[acyl-carrier protein] <=> trans-Tetradec-2-enoyl-[acp]. (3R)-3-Hydroxytetradecanoyl-[acyl-carrier protein] <=> trans-Tetradec-2-enoyl-[acp] + H2O (R04568, EC 4.2.1.59). Catalysed by 3-hydroxyacyl-[acyl-carrier protein] dehydratase / trans-2-decenoyl-[acyl-carrier protein] isomerase: CBP12_03525; 3-hydroxyacyl-[acyl-carrier-protein] dehydratase: CBP12_00665.
24. trans-Tetradec-2-enoyl-[acp] <=> Tetradecanoyl-[acp]. Tetradecanoyl-[acp] + NAD+ <=> trans-Tetradec-2-enoyl-[acp] + NADH + H+ (R04966, EC 1.3.1.9). Catalysed by enoyl-[acyl-carrier protein] reductase / trans-2-enoyl-CoA reductase (NAD+): CBP12_00225.
25. Tetradecanoyl-[acp] + Malonyl-[acyl-carrier protein] => 3-Oxohexadecanoyl-[acp]. Tetradecanoyl-[acp] + Malonyl-[acyl-carrier protein] <=> 3-Oxohexadecanoyl-[acp] + CO2 + Acyl-carrier protein (R04968, EC 2.3.1.179, 2.3.1.41). Catalysed by 3-oxoacyl-[acyl-carrier-protein] synthase I: CBP12_02130; 3-oxoacyl-[acyl-carrier-protein] synthase II: CBP12_03655.
26. 3-Oxohexadecanoyl-[acp] <=> (3R)-3-Hydroxypalmitoyl-[acyl-carrier protein]. (3R)-3-Hydroxypalmitoyl-[acyl-carrier protein] + NADP+ <=> 3-Oxohexadecanoyl-[acp] + NADPH + H+ (R04543, EC 1.1.1.100). Catalysed by 3-oxoacyl-[acyl-carrier protein] reductase: CBP12_07530, fabG, CBP12_10325.
27. (3R)-3-Hydroxypalmitoyl-[acyl-carrier protein] <=> trans-Hexadec-2-enoyl-[acp]. (3R)-3-Hydroxypalmitoyl-[acyl-carrier protein] <=> trans-Hexadec-2-enoyl-[acp] + H2O (R04544, EC 4.2.1.59). Catalysed by 3-hydroxyacyl-[acyl-carrier protein] dehydratase / trans-2-decenoyl-[acyl-carrier protein] isomerase: CBP12_03525; 3-hydroxyacyl-[acyl-carrier-protein] dehydratase: CBP12_00665.
28. trans-Hexadec-2-enoyl-[acp] <=> Hexadecanoyl-[acp]. Hexadecanoyl-[acp] + NAD+ <=> trans-Hexadec-2-enoyl-[acp] + NADH + H+ (R04969, EC 1.3.1.9). Catalysed by enoyl-[acyl-carrier protein] reductase / trans-2-enoyl-CoA reductase (NAD+): CBP12_00225.

Fatty acid biosynthesis, initiation (module M00082, complete in this genome):
1. Acetyl-CoA <=> Malonyl-CoA. ATP + Acetyl-CoA + HCO3- <=> ADP + Orthophosphate + Malonyl-CoA (R00742, EC 6.4.1.2). Catalysed by acetyl-CoA carboxylase, biotin carboxylase subunit: CBP12_06730; acetyl-CoA carboxylase carboxyl transferase subunit alpha: CBP12_00690; acetyl-CoA carboxylase carboxyl transferase subunit beta: CBP12_04155; acetyl-CoA carboxylase biotin carboxyl carrier protein: CBP12_06725.
2. Malonyl-CoA => Malonyl-[acyl-carrier protein]. Malonyl-CoA + Acyl-carrier protein <=> CoA + Malonyl-[acyl-carrier protein] (R01626, EC 2.3.1.39). Catalysed by [acyl-carrier-protein] S-malonyltransferase: CBP12_03670.
3. From the substrate of step 1: Acetyl-CoA => Acetyl-[acyl-carrier protein]. Reaction R01624. No gene is listed for this step.
4. Acetyl-[acyl-carrier protein] + Malonyl-[acyl-carrier protein] => Acetoacetyl-[acp]. Reaction R04355 (CBP12_02130, CBP12_03655), as in step 1 of module M00083.
* Alternative to steps 3-4: Acetyl-CoA + Malonyl-[acyl-carrier protein] => Acetoacetyl-[acp]. Acetyl-CoA + Malonyl-[acyl-carrier protein] <=> Acetoacetyl-[acp] + CoA + CO2 (R10707, EC 2.3.1.180). Catalysed by 3-oxoacyl-[acyl-carrier-protein] synthase III: CBP12_00745, CBP12_03675.

Further reactions:
* Hexadecanoic acid => Palmitoyl-CoA. ATP + Hexadecanoic acid + CoA <=> AMP + Palmitoyl-CoA + Diphosphate (R01280, EC 6.2.1.3). Catalysed by long-chain-fatty-acid---CoA ligase: CBP12_03185.
* Acyl-[acyl-carrier protein] + Malonyl-[acyl-carrier protein] => 3-Oxoacyl-[acyl-carrier protein]. Acyl-[acyl-carrier protein] + Malonyl-[acyl-carrier protein] <=> 3-Oxoacyl-[acyl-carrier protein] + CO2 + Acyl-carrier protein (R02768, EC 2.3.1.179, 2.3.1.41). Catalysed by 3-oxoacyl-[acyl-carrier-protein] synthase I: CBP12_02130; 3-oxoacyl-[acyl-carrier-protein] synthase II: CBP12_03655.
* 3-Oxoacyl-[acyl-carrier protein] <=> (3R)-3-Hydroxyacyl-[acyl-carrier protein]. (3R)-3-Hydroxyacyl-[acyl-carrier protein] + NADP+ <=> 3-Oxoacyl-[acyl-carrier protein] + NADPH + H+ (R02767, EC 1.1.1.100). Catalysed by 3-oxoacyl-[acyl-carrier protein] reductase: CBP12_07530, fabG, CBP12_10325.
* (3R)-3-Hydroxyacyl-[acyl-carrier protein] <=> trans-2,3-Dehydroacyl-[acyl-carrier protein]. (3R)-3-Hydroxyacyl-[acyl-carrier protein] <=> trans-2,3-Dehydroacyl-[acyl-carrier protein] + H2O (R10208, EC 4.2.1.59). Catalysed by 3-hydroxyacyl-[acyl-carrier protein] dehydratase / trans-2-decenoyl-[acyl-carrier protein] isomerase: CBP12_03525; 3-hydroxyacyl-[acyl-carrier-protein] dehydratase: CBP12_00665.
* trans-2,3-Dehydroacyl-[acyl-carrier protein] <=> Acyl-[acyl-carrier protein]. Acyl-[acyl-carrier protein] + NAD+ <=> trans-2,3-Dehydroacyl-[acyl-carrier protein] + NADH + H+ (R01403, EC 1.3.1.9). Catalysed by enoyl-[acyl-carrier protein] reductase / trans-2-enoyl-CoA reductase (NAD+): CBP12_00225.
* Hexadecanoyl-[acp] + Malonyl-[acyl-carrier protein] => 3-Oxostearoyl-[acp]. Hexadecanoyl-[acp] + Malonyl-[acyl-carrier protein] <=> 3-Oxostearoyl-[acp] + Acyl-carrier protein + CO2 (R07762, EC 2.3.1.179, 2.3.1.41). Catalysed by 3-oxoacyl-[acyl-carrier-protein] synthase I: CBP12_02130; 3-oxoacyl-[acyl-carrier-protein] synthase II: CBP12_03655.
* 3-Oxostearoyl-[acp] <=> (3R)-3-Hydroxyoctadecanoyl-[acyl-carrier protein]. 3-Oxostearoyl-[acp] + NADPH + H+ <=> (3R)-3-Hydroxyoctadecanoyl-[acyl-carrier protein] + NADP+ (R07763, EC 1.1.1.100). Catalysed by 3-oxoacyl-[acyl-carrier protein] reductase: CBP12_07530, fabG, CBP12_10325.
* (3R)-3-Hydroxyoctadecanoyl-[acyl-carrier protein] <=> (2E)-Octadecenoyl-[acp]. (3R)-3-Hydroxyoctadecanoyl-[acyl-carrier protein] <=> (2E)-Octadecenoyl-[acp] + H2O (R07764, EC 2.3.1.-, 4.2.1.-). Catalysed by 3-hydroxyacyl-[acyl-carrier-protein] dehydratase: CBP12_00665.
* trans-Dec-2-enoyl-[acp] <=> cis-Dec-3-enoyl-[acp] (R07639, EC 5.3.3.14). Catalysed by 3-hydroxyacyl-[acyl-carrier protein] dehydratase / trans-2-decenoyl-[acyl-carrier protein] isomerase: CBP12_03525.
* Long-chain fatty acid => Long-chain acyl-CoA. ATP + Long-chain fatty acid + CoA <=> AMP + Diphosphate + Long-chain acyl-CoA (R00390, EC 6.2.1.3). Catalysed by long-chain-fatty-acid---CoA ligase: CBP12_03185.

Other genes on the map:
* CBP12_03660: acyl carrier protein [K02078]

Modules complete in this genome:
* beta-Oxidation, acyl-CoA synthesis (M00086)
* Fatty acid biosynthesis, initiation (M00082)
* Fatty acid biosynthesis, elongation (M00083)
